UDP-N-acetyl-alpha-D-glucosamine biosynthesis in Melopsittacus undulatus

Class: Nucleotide-sugar biosynthesis. Proteins placed by automatic annotation (unreviewed entries).

Sub-pathway: N-acetyl-alpha-D-glucosamine 1-phosphate from alpha-D-glucosamine 6-phosphate (route I)
Step 1 of 2: glucosamine-phosphate N-acetyltransferase (EC 2.3.1.4). Genes: LOC101871132 (A0A8C6J011)
  D-glucosamine 6-phosphate + acetyl-CoA = N-acetyl-D-glucosamine 6-phosphate + CoA + H(+) [RHEA:10292]
Step 2 of 2: phosphoacetylglucosamine mutase (EC 5.4.2.3). Genes: LOC101875842 (A0A8C6JAI9)
  N-acetyl-alpha-D-glucosamine 1-phosphate = N-acetyl-D-glucosamine 6-phosphate [RHEA:23804]

Sub-pathway: alpha-D-glucosamine 6-phosphate from D-fructose 6-phosphate
Step 1 of 1: glutamine--fructose-6-phosphate transaminase (isomerizing) (EC 2.6.1.16). Genes: LOC101870877 (A0A8C6IU15), LOC101869492 (A0A8C6IUS0)
  D-fructose 6-phosphate + L-glutamine = D-glucosamine 6-phosphate + L-glutamate [RHEA:13237]
